A KEGG organism pathway
Organism: Bordetella pseudohinzii (Prokaryotes > Bacteria > Betaproteobacteria > Bordetella)
Genes are placed on KEGG's reference pathway by orthology. The organism may not use every step.

Reaction sequence 1:
1) L-Aspartate => 4-Phospho-L-aspartate. ATP + L-Aspartate <=> ADP + 4-Phospho-L-aspartate (R00480, EC 2.7.2.4). Catalysed by aspartate kinase: BBN53_15600.
2) 4-Phospho-L-aspartate => L-Aspartate 4-semialdehyde. L-Aspartate 4-semialdehyde + Orthophosphate + NADP+ <=> 4-Phospho-L-aspartate + NADPH + H+ (R02291, EC 1.2.1.11). Catalysed by aspartate-semialdehyde dehydrogenase: BBN53_12820.
3) L-Aspartate 4-semialdehyde <=> L-Homoserine. L-Homoserine + NAD+ <=> L-Aspartate 4-semialdehyde + NADH + H+ (R01773, EC 1.1.1.3). Catalysed by homoserine dehydrogenase: BBN53_07430. Alternatively: L-Homoserine + NADP+ <=> L-Aspartate 4-semialdehyde + NADPH + H+ (R01775, EC 1.1.1.3). Catalysed by homoserine dehydrogenase: BBN53_07430.
4) L-Homoserine => O-Phospho-L-homoserine. ATP + L-Homoserine <=> ADP + O-Phospho-L-homoserine (R01771, EC 2.7.1.39). Catalysed by homoserine kinase type II: BBN53_12905.
5) O-Phospho-L-homoserine => L-Threonine. O-Phospho-L-homoserine + H2O <=> L-Threonine + Orthophosphate (R01466, EC 4.2.3.1). Catalysed by threonine synthase: BBN53_07435.

Reaction sequence 2:
1) L-Aspartate => 4-Phospho-L-aspartate. Reaction R00480 (BBN53_15600), as in step 1 of reaction sequence 1.
2) 4-Phospho-L-aspartate => L-Aspartate 4-semialdehyde. Reaction R02291 (BBN53_12820), as in step 2 of reaction sequence 1.
3) L-Aspartate 4-semialdehyde => L-2,4-Diaminobutanoate. L-Glutamate + L-Aspartate 4-semialdehyde <=> 2-Oxoglutarate + L-2,4-Diaminobutanoate (R06977, EC 2.6.1.76). Catalysed by diaminobutyrate-2-oxoglutarate transaminase: BBN53_05220.
4) L-2,4-Diaminobutanoate => N(gamma)-Acetyldiaminobutyrate. L-2,4-Diaminobutanoate + Acetyl-CoA <=> N(gamma)-Acetyldiaminobutyrate + CoA (R06978, EC 2.3.1.178). Catalysed by L-2,4-diaminobutyric acid acetyltransferase: BBN53_05215.
5) N(gamma)-Acetyldiaminobutyrate => Ectoine. N(gamma)-Acetyldiaminobutyrate <=> H2O + Ectoine (R06979, EC 4.2.1.108). Catalysed by L-ectoine synthase: ectC (BBN53_05225).

Reaction sequence 3:
1) 3-Phospho-D-glycerate <=> 3-Phosphonooxypyruvate. 3-Phospho-D-glycerate + NAD+ <=> 3-Phosphonooxypyruvate + NADH + H+ (R01513, EC 1.1.1.95). Catalysed by D-3-phosphoglycerate dehydrogenase / 2-oxoglutarate reductase: BBN53_01995, BBN53_09745, BBN53_14475, BBN53_18720.
2) 3-Phosphonooxypyruvate <=> O-Phospho-L-serine. O-Phospho-L-serine + 2-Oxoglutarate <=> 3-Phosphonooxypyruvate + L-Glutamate (R04173, EC 2.6.1.52). Catalysed by phosphoserine aminotransferase: BBN53_06615.
3) O-Phospho-L-serine => L-Serine. O-Phospho-L-serine + H2O <=> L-Serine + Orthophosphate (R00582, EC 3.1.3.3). Catalysed by phosphoserine phosphatase: BBN53_05640, BBN53_18780.

Reaction sequence 4:
1) Glycine + Lipoylprotein <=> [Protein]-S8-aminomethyldihydrolipoyllysine + CO2 (R03425, EC 1.4.4.2). Catalysed by glycine cleavage system P protein (glycine dehydrogenase): BBN53_18275.
2) [Protein]-S8-aminomethyldihydrolipoyllysine + Tetrahydrofolate <=> Dihydrolipoylprotein + 5,10-Methylenetetrahydrofolate + Ammonia (R04125, EC 2.1.2.10). Catalysed by glycine cleavage system T protein (aminomethyltransferase): gcvT (BBN53_18285).
3) Dihydrolipoylprotein => Lipoylprotein. Dihydrolipoylprotein + NAD+ <=> Lipoylprotein + NADH + H+ (R03815, EC 1.8.1.4). Catalysed by dihydrolipoyl dehydrogenase: BBN53_06335, BBN53_08665, BBN53_10880.
4) From the substrate of step 2: Glycine + Tetrahydrofolate => Ammonia + 5,10-Methylenetetrahydrofolate. Glycine + Tetrahydrofolate + NAD+ <=> 5,10-Methylenetetrahydrofolate + Ammonia + CO2 + NADH + H+ (R01221, EC 1.4.1.27). Catalysed by glycine cleavage system P protein (glycine dehydrogenase): BBN53_18275; dihydrolipoyl dehydrogenase: BBN53_06335, BBN53_08665, BBN53_10880; glycine cleavage system T protein (aminomethyltransferase): gcvT; glycine cleavage system H protein: BBN53_18280.

Further reactions:
Glycine <=> L-Serine. 5,10-Methylenetetrahydrofolate + Glycine + H2O <=> Tetrahydrofolate + L-Serine (R00945, EC 2.1.2.1). Catalysed by glycine hydroxymethyltransferase: glyA (BBN53_02750).
L-Serine => Pyruvate. L-Serine <=> Pyruvate + Ammonia (R00220, EC 4.3.1.17, 4.3.1.19). Catalysed by L-serine dehydratase: BBN53_05140; threonine dehydratase: BBN53_01950, BBN53_16375, BBN53_10015.
Betaine aldehyde => Betaine. Betaine aldehyde + NAD+ + H2O <=> Betaine + NADH + 2 H+ (R02565, EC 1.2.1.8). Catalysed by betaine-aldehyde dehydrogenase: BBN53_10560, BBN53_13615, BBN53_12030.
Betaine aldehyde => Betaine. Betaine aldehyde + NADP+ + H2O <=> Betaine + NADPH + 2 H+ (R02566, EC 1.2.1.8). Catalysed by betaine-aldehyde dehydrogenase: BBN53_10560, BBN53_13615, BBN53_12030.
Ectoine => 5-Hydroxyectoine. Ectoine + 2-Oxoglutarate + Oxygen <=> 5-Hydroxyectoine + Succinate + CO2 (R08050, EC 1.14.11.55). Catalysed by ectoine hydroxylase: BBN53_05230.
L-Threonine <=> Glycine. L-Threonine <=> Glycine + Acetaldehyde (R00751, EC 4.1.2.48). Catalysed by threonine aldolase: BBN53_06095.
Glycine <=> Glyoxylate. Glycine + 2-Oxoglutarate <=> Glyoxylate + L-Glutamate (R00372, EC 2.6.1.44). Catalysed by alanine-glyoxylate transaminase / serine-glyoxylate transaminase / serine-pyruvate transaminase: BBN53_17320.
Glycine <=> L-Allothreonine. L-Allothreonine <=> Glycine + Acetaldehyde (R06171, EC 4.1.2.48). Catalysed by threonine aldolase: BBN53_06095.
L-Threonine => 2-Oxobutanoate. L-Threonine <=> 2-Oxobutanoate + Ammonia (R00996, EC 4.3.1.19). Catalysed by threonine dehydratase: BBN53_01950, BBN53_16375, BBN53_10015.
L-Serine <=> Hydroxypyruvate. L-Serine + Pyruvate <=> Hydroxypyruvate + L-Alanine (R00585, EC 2.6.1.51). Catalysed by alanine-glyoxylate transaminase / serine-glyoxylate transaminase / serine-pyruvate transaminase: BBN53_17320.
L-Serine <=> Glycine. L-Serine + Glyoxylate <=> Hydroxypyruvate + Glycine (R00588, EC 2.6.1.45). Catalysed by alanine-glyoxylate transaminase / serine-glyoxylate transaminase / serine-pyruvate transaminase: BBN53_17320.
D-Serine <=> Pyruvate. D-Serine <=> Pyruvate + Ammonia (R00221, EC 4.3.1.18). Catalysed by D-serine dehydratase: BBN53_16545.
L-Serine => Phosphatidylserine. CDP-diacylglycerol + L-Serine <=> CMP + Phosphatidylserine (R01800, EC 2.7.8.8). Catalysed by CDP-diacylglycerol---serine O-phosphatidyltransferase: BBN53_16400.
L-Serine => L-Tryptophan. L-Serine + Indoleglycerol phosphate <=> L-Tryptophan + D-Glyceraldehyde 3-phosphate + H2O (R02722, EC 4.2.1.20). Catalysed by tryptophan synthase alpha chain: BBN53_05870; tryptophan synthase beta chain: BBN53_05865.
D-Glycerate <=> Hydroxypyruvate. D-Glycerate + NAD+ <=> Hydroxypyruvate + NADH + H+ (R01388, EC 1.1.1.81). Catalysed by glyoxylate/hydroxypyruvate reductase: BBN53_07205, BBN53_18470, BBN53_16040.
D-Glycerate <=> Hydroxypyruvate. D-Glycerate + NADP+ <=> Hydroxypyruvate + NADPH + H+ (R01392, EC 1.1.1.79, 1.1.1.81). Catalysed by glyoxylate/hydroxypyruvate reductase: BBN53_07205, BBN53_18470, BBN53_16040.
D-Glycerate => 2-Phospho-D-glycerate. D-Glycerate + ATP <=> 2-Phospho-D-glycerate + ADP (R08572, EC 2.7.1.165). Catalysed by glycerate 2-kinase: BBN53_03860.
2-Phospho-D-glycerate <=> 3-Phospho-D-glycerate (R01518, EC 5.4.2.11). Catalysed by 2,3-bisphosphoglycerate-dependent phosphoglycerate mutase: gpmA (BBN53_19300); 2,3-bisphosphoglycerate-dependent phosphoglycerate mutase: BBN53_13950.

This pathway is Glycine, serine and threonine metabolism - Bordetella pseudohinzii.
KEGG pathway bpdz00260
Class: Metabolism > Amino acid metabolism

Modules complete in this genome:
Serine biosynthesis, glycerate-3P => serine (M00020)
Ectoine biosynthesis, aspartate => ectoine (M00033)
Threonine biosynthesis, aspartate => homoserine => threonine (M00018)
Glycine cleavage system (M00621)
